Pathway: Teichoic acid biosynthesis - Rhodovulum sp. P5
KEGG pathway rhc00552
Organism: Rhodovulum sp. P5 (Prokaryotes > Bacteria > Alphaproteobacteria > Rhodovulum)
The steps and any description are KEGG's general ones. This genome's genes are matched to them by orthology.
Class: Metabolism > Glycan biosynthesis and metabolism

Reactions:
di-trans,poly-cis-Undecaprenyl diphosphate => di-trans,poly-cis-Undecaprenyl phosphate. di-trans,poly-cis-Undecaprenyl diphosphate + H2O <=> di-trans,poly-cis-Undecaprenyl phosphate + Orthophosphate (R05627, EC 3.6.1.27). Catalysed by undecaprenyl-diphosphatase: RGUI_2295.
